Chromatin organisation > nucleosome remodeling > SWI/SNF chromatin remodeling complexes > BAF-type modules > component AN3/GIF
Brassica oleracea, MapMan bin assignment (PLAZA 5.0)

Identifier: 12.4.1.2.1
Parent bin: Chromatin organisation > nucleosome remodeling > SWI/SNF chromatin remodeling complexes > BAF-type modules

Genes assigned to this bin (3):
- BolC7t44559H
- BolC2t11839H
- BolC9t53461H
